Organism: Elaeis guineensis
Source: MapMan bin assignment (PLAZA 5.0)

Genes assigned to this bin (2):
- p5.00_sc00348_p0021
- p5.00_sc00002_p0256

MapMan bin: RNA processing > pre-mRNA splicing > U2-type-intron-specific major spliceosome > U1 small nuclear ribonucleoprotein particle (snRNP) > protein factor (U1-70K)
Identifier: 16.2.1.1.1
Parent bin: RNA processing > pre-mRNA splicing > U2-type-intron-specific major spliceosome > U1 small nuclear ribonucleoprotein particle (snRNP)
